Organism: Arsenicitalea aurantiaca. Proteins placed by automatic annotation (unreviewed entries).

Other members. Genes: EMQ25_10430 (A0A433XAZ9)

Pathway: osmoregulated periplasmic glucan (OPG) biosynthesis (glycan metabolism) in Arsenicitalea aurantiaca.
